Pyrimidine metabolism in Brochothrix campestris FSL F6 1037
Subsystem of EMBL GEMs Brochothrix campestris FSL F6 1037, a genome-scale metabolic model of Brochothrix campestris FSL F6 1037. It holds 3 reactions and 2 genes.
The model file names no subsystems; reactions are grouped by the subsystem or pathway that their identifiers have in BiGG, VMH, KEGG or MetaCyc, so a group may be only a fragment of its pathway.

1. DCMP deaminase, EC 3.5.4.12
   DCMP + H+ + H2O ⇌ DUMP + Ammonium  (cytosol)
   Genes: WP_035315596.1

2. ITP:cytidine 5'-phosphotransferase, EC 2.7.1.48
   Cytidine + ITP → CMP + H+ + IDP  (cytosol)
   Genes: WP_035314067.1

3. Uridine kinase (ITP:Uridine), EC 2.7.1.48
   ITP + Uridine → H+ + IDP + UMP  (cytosol)
   Genes: WP_035314067.1